2259134.3 (emmamglass/PATHGENN): Streptomycin biosynthesis
Organism: Sutterella megalosphaeroides
4 reactions and 4 genes.
The model file names no subsystems; reactions are grouped by the subsystem or pathway that their identifiers have in BiGG, VMH, KEGG or MetaCyc, so a group may be only a fragment of its pathway.
Gene identifiers with a prefix, such as sutt:SUTMEG_04910, appear to be sequence matches in KEGG and can belong to other species.

1. Dtdp-Glucose 4,6-Dehydratase, EC 4.2.1.46
   dTDPglucose → H2O + dTDP-4-oxo-6-deoxy-D-glucose  (cytosol)
   Genes: sutt:SUTMEG_04910

2. dTDP-4-dehydro-6-deoxy-D-glucose 3,5-epimerase, EC 5.1.3.13
   dTDP-4-oxo-6-deoxy-D-glucose ⇌ dTDP-4-oxo-L-rhamnose  (cytosol)
   Genes: sutt:SUTMEG_04580

3. Dtdp-4-Dehydrorhamnose Reductase, EC 1.1.1.133
   NADPH + H+ + dTDP-4-oxo-L-rhamnose ⇌ dTDP-rhamnose + NADP  (cytosol)
   Genes: sutt:SUTMEG_00620

4. Myo-Inositol-1(Or 4)-Monophosphatase, EC 3.1.3.25
   Inositol 3-phosphate + H2O → Phosphate + L-Inositol  (cytosol)
   Genes: sutt:SUTMEG_07900

Genes: sutt:SUTMEG_04580, sutt:SUTMEG_00620, sutt:SUTMEG_04910, sutt:SUTMEG_07900